# Cell cycle organisation > mitosis and meiosis > meiotic recombination > DNA strand exchange > HOP2-MND1 presynaptic filament stabilization complex > component MND1

Organism: Setaria viridis
Source: MapMan bin assignment (PLAZA 5.0)

Genes assigned to this bin (1):
- LOC117846457 (meiotic nuclear division protein 1 homolog)

Identifier: 13.3.5.4.5.1
Parent bin: Cell cycle organisation > mitosis and meiosis > meiotic recombination > DNA strand exchange > HOP2-MND1 presynaptic filament stabilization complex
